A KEGG organism pathway
Organism: Mustela lutreola (European mink) (Eukaryotes > Animals > Mammals > Carnivora)
Derived from the reference map by orthology, which does not show that the pathway is active here.

## Interactions and regulation (reference wiring, genes placed by orthology)
* Key: -> activation, -| inhibition, => induced expression, =| repressed expression, --- binding, -+- dissociation, ..> indirect effect, -/- lost interaction, ... state change.
* KL -| INSR; IRS1 group (IRS1, IRS2, IRS4, 131820117 [IRS3])
* INSR -> IRS1 group
* IRS1 group -> PIK3CD group (PIK3CD, PIK3CB, PIK3CA, PIK3R3, PIK3R2, PIK3R1)
* PIK3CD group -> Phosphatidylinositol-3,4,5-trisphosphate
* Phosphatidylinositol-3,4,5-trisphosphate -> AKT3/AKT2/AKT1
* AKT3/AKT2/AKT1 -> ADCY1 group (ADCY1, ADCY2, ADCY3, ADCY4, ADCY5, ADCY6, ADCY7, ADCY8, ADCY9)
* AKT3/AKT2/AKT1 -> MTOR/RPTOR/AKT1S1 (phosphorylation)
* AKT3/AKT2/AKT1 -| the complex of TSC2 + TSC1
* AKT3/AKT2/AKT1 -| FOXO1/FOXO3 (phosphorylation)
* ADCY1 group -> 3',5'-Cyclic AMP
* 3',5'-Cyclic AMP -> PRKACB/PRKACA
* PRKACB/PRKACA -| FOXO1/FOXO3 (phosphorylation)
* PRKACB/PRKACA => EHMT1/EHMT2
* FOXO1/FOXO3 => SOD2; CAT; ATG5
* the complex of TSC2 + TSC1 -| RHEB
* RHEB -> MTOR/RPTOR/AKT1S1
* MTOR/RPTOR/AKT1S1 -> RPS6KB2/RPS6KB1 (phosphorylation)
* MTOR/RPTOR/AKT1S1 -| the complex of ULK1 + RB1CC1 + ATG13 + ATG101; EIF4EBP1 (phosphorylation)
* EIF4EBP1 -| EIF4E2 group (EIF4E2, EIF4E, EIF4E1B, 131822113 [EIF4E], 131833528 [EIF4E])
* INS -> INSR
* IGF1 -> IGF1R
* IGF1R -> HRAS group (HRAS, KRAS, NRAS, 131810524 [NRAS])
* HRAS group -> PIK3CD group
* KL -| IGF1R
* Sirolimus -> MTOR/RPTOR/AKT1S1
* ADIPOQ -> ADIPOR1/ADIPOR2
* ADIPOR1/ADIPOR2 -> APPL1
* APPL1 -> Calcium cation
* Calcium cation -> CAMKK2
* CAMKK2 -> PRKAA2 group (PRKAA2, PRKAA1, PRKAB2, PRKAB1, PRKAG3, PRKAG2, PRKAG1); CAMK4 (phosphorylation)
* PRKAA2 group -> the complex of TSC2 + TSC1 (phosphorylation)
* PRKAA2 group -> NAD+
* PRKAA2 group -| MTOR/RPTOR/AKT1S1
* PRKAA2 group -> FOXO1/FOXO3
* NAD+ -> SIRT1
* SIRT1 -> PPARGC1A; FOXO1/FOXO3
* SIRT1 -| BAX; TP53; NFKB1/RELA; PPARG
* CAMK4 => PPARGC1A (indirect effect)
* Metformin -> PRKAA2 group (indirect effect)
* Metformin -| MTOR/RPTOR/AKT1S1 (indirect effect)
* AMP -> STK11 (indirect effect)
* STK11 -> PRKAA2 group (phosphorylation)
* TP53 => SESN1/SESN3/SESN2
* SESN1/SESN3/SESN2 -> PRKAA2 group
* Resveratrol -> SIRT1 (indirect effect)

## Genes
* PIK3CD (131809015): phosphatidylinositol 4,5-bisphosphate 3-kinase catalytic subunit delta isoform isoform X1 [K00922; EC 2.7.1.153]
* PIK3CB (131824589): phosphatidylinositol 4,5-bisphosphate 3-kinase catalytic subunit beta isoform isoform X1 [K00922; EC 2.7.1.153]
* PIK3CA (131824847): phosphatidylinositol 4,5-bisphosphate 3-kinase catalytic subunit alpha isoform [K00922; EC 2.7.1.153]
* BAX (131817775): apoptosis regulator BAX [K02159]
* NFKB1 (131829855): nuclear factor NF-kappa-B p105 subunit isoform X1 [K02580]
* PIK3R3 (131810162): phosphatidylinositol 3-kinase regulatory subunit gamma isoform X1 [K02649]
* PIK3R2 (131823754): phosphatidylinositol 3-kinase regulatory subunit beta [K02649]
* PIK3R1 (131832309): phosphatidylinositol 3-kinase regulatory subunit alpha isoform X1 [K02649]
* HRAS (131818337): GTPase HRas isoform X1 [K02833]
* 131822113: translation initiation factor 4E [K03259]
* EIF4E2 (131827330): eukaryotic translation initiation factor 4E type 2 isoform X1 [K03259]
* EIF4E (131830096): eukaryotic translation initiation factor 4E isoform X1 [K03259]
* EIF4E1B (131831136): eukaryotic translation initiation factor 4E type 1B [K03259]
* 131833528: translation initiation factor 4E [K03259]
* CAT (131811221): catalase [K03781; EC 1.11.1.6]
* PRKACB (131808844): cAMP-dependent protein kinase catalytic subunit beta isoform X1 [K04345; EC 2.7.11.11]
* PRKACA (131823635): cAMP-dependent protein kinase catalytic subunit alpha isoform X1 [K04345; EC 2.7.11.11]
* 131818296: cyclic AMP-dependent transcription factor ATF-4-like [K04374]
* ATF4 (131839499): cyclic AMP-dependent transcription factor ATF-4 [K04374]
* ATF2 (131827068): cyclic AMP-dependent transcription factor ATF-2 isoform X1 [K04450]
* TP53 (131815809): cellular tumor antigen p53 isoform X1 [K04451]
* AKT3 (131815063): RAC-gamma serine/threonine-protein kinase isoform X1 [K04456; EC 2.7.11.1]
* AKT2 (131817507): RAC-beta serine/threonine-protein kinase isoform X1 [K04456; EC 2.7.11.1]
* AKT1 (131837056): RAC-alpha serine/threonine-protein kinase [K04456; EC 2.7.11.1]
* INS (131817733): insulin isoform X1 [K04526]
* INSR (131823456): insulin receptor isoform X1 [K04527; EC 2.7.10.1]
* SOD2 (131833407): superoxide dismutase [Mn], mitochondrial [K04564; EC 1.15.1.1]
* RPS6KB2 (131816533): ribosomal protein S6 kinase beta-2 isoform X1 [K04688; EC 2.7.11.1]
* RPS6KB1 (131816894): ribosomal protein S6 kinase beta-1 isoform X1 [K04688; EC 2.7.11.1]
* RELA (131815578): transcription factor p65 [K04735]
* IGF1R (131835676): insulin-like growth factor 1 receptor [K05087; EC 2.7.10.1]
* IGF1 (131839335): insulin-like growth factor I isoform X1 [K05459]
* CAMK4 (131832524): calcium/calmodulin-dependent protein kinase type IV isoform X1 [K05869; EC 2.7.11.17]
* CREB1 (131827517): cyclic AMP-responsive element-binding protein 1 isoform X1 [K05870]
* IRS2 (131813562): insulin receptor substrate 2 isoform X1 [K07187]
* PRKAA2 (131808931): 5'-AMP-activated protein kinase catalytic subunit alpha-2 isoform X1 [K07198; EC 2.7.11.31]
* PRKAA1 (131831692): 5'-AMP-activated protein kinase catalytic subunit alpha-1 isoform X1 [K07198; EC 2.7.11.31]
* PRKAB2 (131809476): 5'-AMP-activated protein kinase subunit beta-2 isoform X1 [K07199]
* PRKAB1 (131810835): 5'-AMP-activated protein kinase subunit beta-1 [K07199]
* PRKAG3 (131827445): 5'-AMP-activated protein kinase subunit gamma-3 [K07200]
* PRKAG2 (131829962): 5'-AMP-activated protein kinase subunit gamma-2 isoform X1 [K07200]
* PRKAG1 (131838812): 5'-AMP-activated protein kinase subunit gamma-1 isoform X1 [K07200]
* FOXO1 (131813512): forkhead box protein O1 [K07201]
* PPARGC1A (131825299): peroxisome proliferator-activated receptor gamma coactivator 1-alpha isoform X1 [K07202]
* MTOR (131810411): serine/threonine-protein kinase mTOR [K07203; EC 2.7.11.1]
* RPTOR (131816256): regulatory-associated protein of mTOR isoform X1 [K07204]
* EIF4EBP1 (131820306): eukaryotic translation initiation factor 4E-binding protein 1 [K07205]
* TSC1 (131812183): hamartin isoform X1 [K07206]
* TSC2 (131819373): tuberin isoform X1 [K07207]
* RHEB (131829961): GTP-binding protein Rheb [K07208]
* ADIPOQ (131824748): adiponectin [K07296]
* ADIPOR1 (131814726): adiponectin receptor protein 1 [K07297]
* ADIPOR2 (131838368): adiponectin receptor protein 2 [K07297]
* STK11 (131823185): serine/threonine-protein kinase STK11 isoform X1 [K07298; EC 2.7.11.1]
* CAMKK2 (131811889): calcium/calmodulin-dependent protein kinase kinase 2 isoform X1 [K07359; EC 2.7.11.17]
* KRAS (131838926): GTPase KRas isoform X1 [K07827]
* NRAS (131810307): GTPase NRas isoform X1 [K07828]
* 131810524: LOW QUALITY PROTEIN: GTPase NRas-like [K07828]
* ADCY1 (131829179): adenylate cyclase type 1 isoform X1 [K08041; EC 4.6.1.1]
* ADCY2 (131831568): adenylate cyclase type 2 isoform X1 [K08042; EC 4.6.1.1]
* ADCY3 (131807291): adenylate cyclase type 3 isoform X1 [K08043; EC 4.6.1.1]
* ADCY4 (131836404): adenylate cyclase type 4 isoform X1 [K08044; EC 4.6.1.1]
* ADCY5 (131824632): adenylate cyclase type 5 isoform X1 [K08045; EC 4.6.1.1]
* ADCY6 (131838820): adenylate cyclase type 6 [K08046; EC 4.6.1.1]
* ADCY7 (131818734): adenylate cyclase type 7 isoform X1 [K08047; EC 4.6.1.1]
* ADCY8 (131826395): adenylate cyclase type 8 isoform X1 [K08048; EC 4.6.1.1]
* ADCY9 (131819927): adenylate cyclase type 9 [K08049; EC 4.6.1.1]
* ATG13 (131812082): autophagy-related protein 13 isoform X1 [K08331]
* ATG5 (131833557): autophagy protein 5 isoform X1 [K08339]
* PPARG (131824235): peroxisome proliferator-activated receptor gamma isoform X1 [K08530]
* APPL1 (131824056): DCC-interacting protein 13-alpha [K08733]
* CREB5 (131829554): cyclic AMP-responsive element-binding protein 5 isoform X1 [K09047]
* CREB3L1 (131811907): cyclic AMP-responsive element-binding protein 3-like protein 1 [K09048]
* CREB3 (131812775): cyclic AMP-responsive element-binding protein 3 isoform X1 [K09048]
* CREB3L4 (131814622): cyclic AMP-responsive element-binding protein 3-like protein 4 isoform X1 [K09048]
* CREB3L3 (131823313): cyclic AMP-responsive element-binding protein 3-like protein 3 [K09048]
* CREB3L2 (131829815): cyclic AMP-responsive element-binding protein 3-like protein 2 isoform X1 [K09048]
* ATF6B (131834326): cyclic AMP-dependent transcription factor ATF-6 beta isoform X1 [K09049]
* FOXO3 (131833536): forkhead box protein O3 isoform X1 [K09408]
* SESN1 (131833534): sestrin-1 isoform X1 [K10141]
* SESN3 (131839040): sestrin-3 isoform X1 [K10141]
* SIRT1 (131828905): NAD-dependent protein deacetylase sirtuin-1 isoform X1 [K11411; EC 2.3.1.286]
* EHMT1 (131812451): histone-lysine N-methyltransferase EHMT1 isoform X1 [K11420; EC 2.1.1.355]
* EHMT2 (131834322): histone-lysine N-methyltransferase EHMT2 isoform X1 [K11420; EC 2.1.1.355]
* KL (131813780): klotho [K14756; EC 3.2.1.31]
* IRS1 (131827381): insulin receptor substrate 1 [K16172]
* AKT1S1 (131818026): proline-rich AKT1 substrate 1 isoform X1 [K16184]
* 131820117: insulin receptor substrate 3 [K17445]
* IRS4 (131821025): insulin receptor substrate 4 [K17446]
* RB1CC1 (131826840): RB1-inducible coiled-coil protein 1 isoform X1 [K17589]
* ATG101 (131838739): autophagy-related protein 101 [K19730]
* SESN2 (131809645): sestrin-2 [K20394]
* ULK1 (131811225): serine/threonine-protein kinase ULK1 isoform X1 [K21357; EC 2.7.11.1]

This pathway is Longevity regulating pathway - Mustela lutreola (European mink).
KEGG pathway mlk04211
Class: Organismal Systems > Aging

Regulation of longevity depends on genetic and environmental factors. Caloric restriction (CR), that is limiting food intake, is recognized in mammals as the best characterized and most reproducible strategy for extending lifespan. Four pathways have been implicated in mediating the CR effect. These are the insulin like growth factor (IGF-1)/insulin signaling pathway, the sirtuin pathway, the adenosine monophosphate (AMP) activated protein kinase (AMPK) pathway and the target of rapamycin (TOR) pathway. The collective response of these pathways to CR is believed to promote cellular fitness and ultimately longevity via activation of autophagy, stress defense mechanisms, and survival pathways while attenuating proinflammatory mediators and cellular growth. Furthermore, there is evidence supporting that life span extension can be achieved with pharmacologic agents that mimic the effects of caloric restriction, such as rapamycin, via mTOR signaling blockade, resveratrol, by activating SIRT1 activity, and metformin, which seems to be a robust stimulator of AMPK activity. As an aging suppressor, Klotho is an important molecule in aging processes and its overexpression results in longevity.
